MapMan bin: Photosynthesis > photophosphorylation > ATP synthase complex > assembly > assembly factor (BFA1)
Species: Oryza brachyantha
Database: MapMan bin assignment (PLAZA 5.0)
Identifier: 1.1.9.3.2
Parent bin: Photosynthesis > photophosphorylation > ATP synthase complex > assembly

Genes assigned to this bin (1):
- OB03G41830
